One subsystem of Path2Models BMID000000141109, a genome-scale metabolic model of Sulcia muelleri (strain DMIN): 2 reactions and 2 genes.
The model assigns no subsystems; reactions are grouped by the KEGG pathway of their KEGG reaction, so a group may be only a fragment of its pathway. Arrows are two-way because the pipeline did not curate directions.

1. Succinate:CoA ligase (ADP-forming), EC 6.2.1.4, 6.2.1.5
   ADP + phosphate + succinyl-CoA(5-) ⇌ CoA + succinate(2-) + ATP  (intracellular)
   Genes: DMIN_00770 or DMIN_01500
   KEGG R00405

2. Succinate:CoA ligase (GDP-forming), EC 6.2.1.4
   H(+) + CoA + succinate(2-) + GTP ⇌ GDP(2-) + phosphate + succinyl-CoA(5-)  (intracellular)
   Genes: DMIN_00770 or DMIN_01500
   KEGG R00432

Genes: DMIN_00770, DMIN_01500

Subsystem: Propanoate metabolism